Galactose metabolism in Camelus dromedarius

Class: Carbohydrate metabolism. Proteins placed by automatic annotation (unreviewed entries).

Member: UDP-glucose 4-epimerase (EC 5.1.3.2); UDP-N-acetylglucosamine 4-epimerase (EC 5.1.3.7). Genes: Cadr_000013410 (A0A5N4DCF6)
  UDP-alpha-D-glucose = UDP-alpha-D-galactose [RHEA:22168]
  UDP-N-acetyl-alpha-D-glucosamine = UDP-N-acetyl-alpha-D-galactosamine [RHEA:20517]
Member: aldose 1-epimerase (EC 5.1.3.3). Genes: Cadr_000018045 (A0A5N4D6R6), Cadr_000018048 (A0A5N4D6S5)
  alpha-D-galactose = beta-D-galactose [RHEA:28675]
Other members. Genes: Cadr_000030084 (A0A5N4C0B6)
